L-lysine degradation via saccharopine pathway in Stercorarius parasiticus

Class: Amino-acid degradation. Proteins placed by automatic annotation (unreviewed entries).

Sub-pathway: glutaryl-CoA from L-lysine
Step 1 of 6: saccharopine dehydrogenase (NADP(+), L-lysine-forming) (EC 1.5.1.8); saccharopine dehydrogenase (NAD(+), L-glutamate-forming) (EC 1.5.1.9). Genes: Aass (STEPAR_R00441, A0A7K9FWN0)
  L-saccharopine + NADP(+) + H2O = L-lysine + 2-oxoglutarate + NADPH + H(+) [RHEA:19373]
  L-saccharopine + NAD(+) + H2O = (S)-2-amino-6-oxohexanoate + L-glutamate + NADH + H(+) [RHEA:24520]

Not placed at a step:
Other members. Genes: Dlst (STEPAR_R08950, A0A7K9F997)
